Organism: Bacteroides coprosuis DSM 18011. Proteins placed by automatic annotation (unreviewed entries).

Sub-pathway: (R)-pantoate from 3-methyl-2-oxobutanoate
Step 1 of 2: 3-methyl-2-oxobutanoate hydroxymethyltransferase (EC 2.1.2.11). Genes: panB (Bcop_1429, F3ZPG7)
  (6R)-5,10-methylene-5,6,7,8-tetrahydrofolate + 3-methyl-2-oxobutanoate + H2O = 2-dehydropantoate + (6S)-5,6,7,8-tetrahydrofolate [RHEA:11824]

Sub-pathway: beta-alanine from L-aspartate
Step 1 of 1: aspartate 1-decarboxylase (EC 4.1.1.11). Genes: panD (Bcop_1036, F3ZTL2)
  L-aspartate + H(+) = beta-alanine + CO2 [RHEA:19497]

Sub-pathway: (R)-pantothenate from (R)-pantoate and beta-alanine
Step 1 of 1: pantoate--beta-alanine ligase (AMP-forming) (EC 6.3.2.1). Genes: panC (Bcop_1035, F3ZTL1)
  (R)-pantoate + beta-alanine + ATP = (R)-pantothenate + AMP + diphosphate + H(+) [RHEA:10912]

Pathway: (R)-pantothenate biosynthesis (cofactor biosynthesis) in Bacteroides coprosuis DSM 18011.
